Organism: Winogradskyella PG-2, genome GCF_000828715.1 (Bacteroidota); 5 of 9 orthologous groups of one pathway present.

- NadC, Nicotinate-nucleotide pyrophosphorylase (COG0157; EC 2.4.2.19): WPG_RS12850 (WP_045473376.1, 285 aa)
  nicotinate beta-D-ribonucleotide + CO2 + diphosphate = quinolinate + 5-phospho-alpha-D-ribose 1-diphosphate + 2 H(+)
- NadD, Nicotinate mononucleotide adenylyltransferase (COG1057; EC 2.7.7.18): WPG_RS07430 (WP_045470932.1, 192 aa)
  nicotinate beta-D-ribonucleotide + ATP + H(+) = deamido-NAD(+) + diphosphate
- NadE, NAD+ synthase (COG0171; EC 6.3.1.5): WPG_RS03430 (WP_045469382.1, 262 aa)
  deamido-NAD(+) + NH4(+) + ATP = AMP + diphosphate + NAD(+) + H(+)
- PncC, Nicotinamide mononucleotide deamidase (COG1546; EC 3.5.1.42): WPG_RS12300 (WP_045473106.1, 415 aa)
  beta-nicotinamide D-ribonucleotide + H2O = nicotinate beta-D-ribonucleotide + NH4(+)
- NadR3, Ribosylnicotinamide kinase (COG3172; EC 2.7.1.22): WPG_RS07970 (WP_045471130.1, 192 aa)
  beta-nicotinamide D-riboside + ATP = beta-nicotinamide D-ribonucleotide + ADP + H(+)
Not found in this genome: NadB (COG0029), NadA (COG0379), PncB (COG1488), NadR (COG1056)

Pathway or system: NAD biosynthesis.
